Organism: Sodalis ligni. Proteins placed by automatic annotation (unreviewed entries).

Sub-pathway: D-glyceraldehyde 3-phosphate and pyruvate from 2-dehydro-3-deoxy-D-gluconate
Step 2 of 2: 2-dehydro-3-deoxy-phosphogluconate aldolase (EC 4.1.2.14); 2-dehydro-3-deoxy-phosphogluconate/2-dehydro-3-deoxy-6-phosphogalactonate aldolase (EC 4.1.2.55). Genes: EZJ58_0329 (A0A4R1N559)
  2-dehydro-3-deoxy-6-phospho-D-gluconate = D-glyceraldehyde 3-phosphate + pyruvate [RHEA:17089]

Pathway: 2-dehydro-3-deoxy-D-gluconate degradation (carbohydrate acid metabolism) in Sodalis ligni.
